Lipoprotein biosynthesis (diacylglyceryl transfer) in Gemmata obscuriglobus

Class: Protein modification. Proteins placed by automatic annotation (unreviewed entries).

Member: phosphatidylglycerol--prolipoprotein diacylglyceryl transferase (EC 2.5.1.145). Genes: lgt (C1280_28310, A0A2Z3HFF2)
  L-cysteinyl-[prolipoprotein] + a 1,2-diacyl-sn-glycero-3-phospho-(1'-sn-glycerol) = an S-1,2-diacyl-sn-glyceryl-L-cysteinyl-[prolipoprotein] + sn-glycerol 1-phosphate + H(+) [RHEA:56712]
